EMBL GEMs Pseudorhizobium pelagicum R1 200B4: Pyruvate metabolism
Organism: Pseudorhizobium pelagicum R1 200B4
9 reactions and 10 genes.
The model file names no subsystems; reactions are grouped by the subsystem or pathway that their identifiers have in BiGG, VMH, KEGG or MetaCyc, so a group may be only a fragment of its pathway.

1. Acetyl-CoA synthetase (ACS), EC 6.2.1.1
   Acetate + ATP + Coenzyme A => Acetyl-CoA + AMP + Diphosphate  (cytosol)
   Genes: WP_029617616.1 or WP_037161452.1

2. Phosphotransacetylase (PTAr), EC 2.3.1.8
   Acetyl-CoA + Phosphate <=> Acetyl phosphate + Coenzyme A  (cytosol)

3. Succinyl-CoA:acetate CoA transferase (SUCOAACTr), EC 2.8.3.18
   Acetate + Succinyl-CoA <=> Acetyl-CoA + Succinate  (cytosol)
   Genes: WP_037162457.1

4. Aldose reductase (acetol) (ALR3)
   Acetol + H+ + Nicotinamide adenine dinucleotide phosphate - reduced => (S)-Propane-1,2-diol + Nicotinamide adenine dinucleotide phosphate  (cytosol)

5. D-Lactaldehyde NAD+ oxidoreductase (glutathione-formylating) (LALDO)
   Reduced glutathione + D-Lactaldehyde + Nicotinamide adenine dinucleotide <=> H+ + (R)-S-Lactoylglutathione + Nicotinamide adenine dinucleotide - reduced  (cytosol)
   Genes: WP_029616657.1 or WP_037163310.1

6. D-lactate dehydrogenase (LDH_D), EC 1.1.1.28
   D-Lactate + Nicotinamide adenine dinucleotide <=> H+ + Nicotinamide adenine dinucleotide - reduced + Pyruvate  (cytosol)
   Genes: WP_037161849.1

7. Oxaloacetate decarboxylase (OAADC), EC 4.1.1.3
   H+ + Oxaloacetate => CO2 + Pyruvate  (cytosol)
   Genes: WP_037165748.1

8. Alcohol dehydrogenase  reverse rxn  acetaldehyde   ethanol (ALCD2ir), EC 1.1.1.71
   Acetaldehyde + H+ + Nicotinamide adenine dinucleotide - reduced => Ethanol + Nicotinamide adenine dinucleotide  (cytosol)
   Genes: WP_037161323.1 or WP_037165863.1

9. Alcohol dehydrogenase (ethanol) (ALCD2x), EC 1.1.1.71
   Ethanol + Nicotinamide adenine dinucleotide <=> Acetaldehyde + H+ + Nicotinamide adenine dinucleotide - reduced  (cytosol)
   Genes: WP_029618803.1 or WP_037161323.1 or WP_037163310.1 or WP_037165863.1

Genes: WP_029617616.1, WP_037161452.1, WP_037161323.1, WP_037165863.1, WP_029618803.1, WP_037163310.1, WP_029616657.1, WP_037161849.1, WP_037165748.1, WP_037162457.1